Glycogen biosynthesis in Citrobacter telavivensis

Class: Glycan biosynthesis. Proteins placed by automatic annotation (unreviewed entries).

Member: glucose-1-phosphate adenylyltransferase (EC 2.7.7.27). Genes: glgC (GBB84_15450, A0A6L5ECP4)
  alpha-D-glucose 1-phosphate + ATP + H(+) = ADP-alpha-D-glucose + diphosphate [RHEA:12120]
Member: starch synthase (EC 2.4.1.21). Genes: glgA (GBB84_15455, A0A6L5EAZ9)
  [(1->4)-alpha-D-glucosyl](n) + ADP-alpha-D-glucose = [(1->4)-alpha-D-glucosyl](n+1) + ADP + H(+) [RHEA:18189]
Other members. Genes: glgB (GBB84_15440, A0A6L5ECM6)
